Organism: Antrihabitans cavernicola. Proteins placed by automatic annotation (unreviewed entries).

Member: glutamate--cysteine ligase (EC 6.3.2.2). Genes: egtA (FOY51_04405, A0A5A7SFA4)
  L-cysteine + L-glutamate + ATP = gamma-L-glutamyl-L-cysteine + ADP + phosphate + H(+) [RHEA:13285]
Member: L-histidine N(alpha)-methyltransferase (EC 2.1.1.44). Genes: egtD (FOY51_04420, A0A5A7SH79)
  L-histidine + 3 S-adenosyl-L-methionine = hercynine + 3 S-adenosyl-L-homocysteine + 3 H(+) [RHEA:38471]
Member: gamma-glutamyl hercynylcysteine S-oxide synthase (EC 1.14.99.50). Genes: egtB (FOY51_04410, A0A5A7SGR5)
  gamma-L-glutamyl-L-cysteine + hercynine + O2 = gamma-L-glutamyl-hercynylcysteine S-oxide + H2O [RHEA:42672]
Member: gamma-glutamyl hercynylcysteine S-oxide hydrolase (EC 3.5.1.118). Genes: egtC (FOY51_04415, A0A5A7SE42)
  gamma-L-glutamyl-hercynylcysteine S-oxide + H2O = S-(hercyn-2-yl)-L-cysteine S-oxide + L-glutamate [RHEA:42684]
Member: hercynylcysteine S-oxide lyase (EC 4.4.1.36). Genes: egtE (FOY51_04395, A0A5A7SHZ3)
  S-(hercyn-2-yl)-L-cysteine S-oxide + AH2 + H(+) = ergothioneine + pyruvate + A + NH4(+) [RHEA:42688]

Pathway: ergothioneine biosynthesis (amino-acid biosynthesis) in Antrihabitans cavernicola.
